One subsystem of EMBL GEMs Rubidibacter lacunae KORDI 51 2, a genome-scale metabolic model of Rubidibacter lacunae KORDI 51 2: 17 reactions and 22 genes.
The model file names no subsystems; reactions are grouped by the subsystem or pathway that their identifiers have in BiGG, VMH, KEGG or MetaCyc, so a group may be only a fragment of its pathway.

1. 3-deoxy-D-arabino-heptulosonate 7-phosphate synthetase, EC 2.5.1.54
   D-Erythrose 4-phosphate + H2O + Phosphoenolpyruvate => 2-Dehydro-3-deoxy-D-arabino-heptonate 7-phosphate + Phosphate  (cytosol)
   Genes: WP_022607305.1

2. 3-dehydroquinate synthase, EC 4.2.3.4
   2-Dehydro-3-deoxy-D-arabino-heptonate 7-phosphate => 3-Dehydroquinate + Phosphate  (cytosol)
   Genes: WP_022605840.1 or WP_022606420.1

3. 3-dehydroquinate dehydratase, irreversible, EC 4.2.1.10
   3-Dehydroquinate => 3-Dehydroshikimate + H2O  (cytosol)
   Genes: WP_022603812.1 or WP_022605906.1

4. Shikimate dehydrogenase, EC 1.1.1.282
   3-Dehydroshikimate + H+ + Nicotinamide adenine dinucleotide phosphate - reduced <=> Nicotinamide adenine dinucleotide phosphate + Shikimate  (cytosol)
   Genes: WP_022605928.1

5. Shikimate kinase, EC 2.7.1.71
   ATP + Shikimate => ADP + H+ + Shikimate 5-phosphate  (cytosol)
   Genes: WP_022609253.1

6. 3-phosphoshikimate 1-carboxyvinyltransferase, EC 2.5.1.19
   Phosphoenolpyruvate + Shikimate 5-phosphate <=> 5-O-(1-Carboxyvinyl)-3-phosphoshikimate + Phosphate  (cytosol)
   Genes: WP_022606333.1

7. Chorismate synthase, EC 4.2.3.5
   5-O-(1-Carboxyvinyl)-3-phosphoshikimate => Chorismate + Phosphate  (cytosol)
   Genes: WP_022608017.1

8. Anthranilate synthase, EC 4.1.3.27
   Chorismate + L-Glutamine => Anthranilate + L-Glutamate + H+ + Pyruvate  (cytosol)
   Genes: WP_022608146.1 or (WP_022606582.1 and WP_022608146.1)

9. Anthranilate phosphoribosyltransferase, EC 2.4.2.18
   Anthranilate + 5-Phospho-alpha-D-ribose 1-diphosphate => Diphosphate + N-(5-Phospho-D-ribosyl)anthranilate  (cytosol)
   Genes: WP_022608146.1 or WP_022608997.1

10. Phosphoribosylanthranilate isomerase (irreversible), EC 5.3.1.24
   N-(5-Phospho-D-ribosyl)anthranilate => 1-(2-Carboxyphenylamino)-1-deoxy-D-ribulose 5-phosphate  (cytosol)
   Genes: WP_084202399.1

11. Indole-3-glycerol-phosphate synthase, EC 4.1.1.48
   1-(2-Carboxyphenylamino)-1-deoxy-D-ribulose 5-phosphate + H+ => C'-(3-Indolyl)-glycerol 3-phosphate + CO2 + H2O  (cytosol)
   Genes: WP_022606354.1

12. Tryptophan synthase (indoleglycerol phosphate), EC 4.2.1.20
   C'-(3-Indolyl)-glycerol 3-phosphate + L-Serine => Glyceraldehyde 3-phosphate + H2O + L-Tryptophan  (cytosol)
   Genes: WP_022604031.1 and WP_051358249.1

13. Phenylalanine transaminase, EC 2.6.1.9
   2-Oxoglutarate + L-Phenylalanine <=> L-Glutamate + Phenylpyruvate  (cytosol)
   Genes: WP_022607961.1 or WP_022608808.1 or WP_040656302.1

14. Tyrosine transaminase, EC 2.6.1.1, 2.6.1.5, 2.6.1.57
   2-Oxoglutarate + L-Tyrosine <=> 3-(4-Hydroxyphenyl)pyruvate + L-Glutamate  (cytosol)
   Genes: WP_022607961.1 or WP_022608808.1 or WP_040656302.1

15. Chorismate mutase, EC 5.4.99.5
   Chorismate => Prephenate  (cytosol)
   Genes: WP_022605262.1

16. Prephenate dehydrogenase, EC 1.3.1.12
   Nicotinamide adenine dinucleotide + Prephenate => 3-(4-Hydroxyphenyl)pyruvate + CO2 + Nicotinamide adenine dinucleotide - reduced  (cytosol)
   Genes: WP_022606418.1

17. Prephenate dehydratase, EC 4.2.1.91
   H+ + Prephenate => CO2 + H2O + Phenylpyruvate  (cytosol)
   Genes: WP_040654910.1

Genes: WP_022608146.1, WP_022608997.1, WP_022606582.1, WP_022605262.1, WP_022608017.1, WP_022607305.1, WP_022605840.1, WP_022606420.1, WP_022603812.1, WP_022605906.1, WP_022606354.1, WP_022607961.1, WP_022608808.1, WP_040656302.1, WP_022606418.1, WP_040654910.1, WP_084202399.1, WP_022606333.1, WP_022605928.1, WP_022609253.1, WP_022604031.1, WP_051358249.1

Subsystem: Tyrosine, Tryptophan, and Phenylalanine Metabolism